EMBL GEMs Neptunomonas phycophila CECT 8716: Membrane Lipid Metabolism
Organism: Neptunomonas phycophila CECT 8716
51 reactions and 24 genes.
The model file names no subsystems; reactions are grouped by the subsystem or pathway that their identifiers have in BiGG, VMH, KEGG or MetaCyc, so a group may be only a fragment of its pathway.

- Butanoyl-CoA + FAD <-> Crotonoyl-CoA + FADH2 in the cytosol. Acyl-CoA dehydrogenase (butanoyl-CoA) (EC 1.3.99.3), encoded by WP_075172854.1 or WP_075173728.1.
- (S)-3-Hydroxybutanoyl-CoA <-> Crotonoyl-CoA + H2O in the cytosol. 3-hydroxyacyl-CoA dehydratase (3-hydroxybutanoyl-CoA) (EC 4.2.1.55), encoded by WP_075172616.1 or WP_075172861.1 or WP_075173746.1.
- FAD + Hexanoyl-CoA (n-C6:0CoA) <-> FADH2 + Trans-Hex-2-enoyl-CoA in the cytosol. Acyl-CoA dehydrogenase (hexanoyl-CoA) (EC 1.3.99.3), encoded by WP_075172854.1 or WP_075173728.1.
- (S)-3-Hydroxyhexanoyl-CoA <-> H2O + Trans-Hex-2-enoyl-CoA in the cytosol. 3-hydroxyacyl-CoA dehydratase (3-hydroxyhexanoyl-CoA) (EC 4.2.1.74), encoded by WP_075172616.1 or WP_075172861.1 or WP_075173732.1 or WP_075173746.1.
- FAD + Octanoyl-CoA (n-C8:0CoA) <-> FADH2 + Trans-Oct-2-enoyl-CoA in the cytosol. Acyl-CoA dehydrogenase (octanoyl-CoA) (EC 1.3.99.3), encoded by WP_075172854.1 or WP_075173728.1.
- (S)-3-Hydroxyoctanoyl-CoA <-> H2O + Trans-Oct-2-enoyl-CoA in the cytosol. 3-hydroxyacyl-CoA dehydratase (3-hydroxyoctanoyl-CoA) (EC 4.2.1.74), encoded by WP_075172616.1 or WP_075172861.1 or WP_075173732.1 or WP_075173746.1.
- Dodecanoyl-CoA (n-C12:0CoA) + FAD -> Trans-Dodec-2-enoyl-CoA + FADH2 in the cytosol. Acyl-CoA dehydrogenase (dodecanoyl-CoA) (EC 1.3.99.3), encoded by WP_075172854.1 or WP_075173728.1.
- (S)-3-Hydroxydodecanoyl-CoA <-> Trans-Dodec-2-enoyl-CoA + H2O in the cytosol. 3-hydroxyacyl-CoA dehydratase (3-hydroxydodecanoyl-CoA) (EC 4.2.1.74), encoded by WP_075172616.1 or WP_075172861.1 or WP_075173746.1.
- FAD + Tetradecanoyl-CoA (n-C14:0CoA) <-> FADH2 + Trans-Tetradec-2-enoyl-CoA in the cytosol. Acyl-CoA dehydrogenase (tetradecanoyl-CoA) (EC 1.3.99.3), encoded by WP_075172854.1 or WP_075173728.1.
- Tetradecenoyl-CoA (n-C14:1CoA) <-> Trans-Tetradec-2-enoyl-CoA in the cytosol. 3-cis-2-trans-enoyl-CoA isomerase (EC 5.3.3.8), encoded by WP_075172616.1 or WP_075172861.1 or WP_075173252.1.
- (S)-3-Hydroxytetradecanoyl-CoA <-> H2O + Trans-Tetradec-2-enoyl-CoA in the cytosol. 3-hydroxyacyl-CoA dehydratase (3-hydroxytetradecanoyl-CoA) (EC 4.2.1.74), encoded by WP_075172616.1 or WP_075172861.1 or WP_075173732.1 or WP_075173746.1.
- FAD + Stearoyl-CoA (n-C18:0CoA) <-> FADH2 + Trans-Octadec-2-enoyl-CoA in the cytosol. Acyl-CoA dehydrogenase (octadecanoyl-CoA), encoded by WP_075172854.1 or WP_075173728.1.
- Octadecenoyl-CoA (n-C18:1CoA) <-> Trans-Octadec-2-enoyl-CoA in the cytosol. 3-cis-2-trans-enoyl-CoA isomerase (EC 5.3.3.8), encoded by WP_075172616.1 or WP_075172861.1 or WP_075173252.1.
- (S)-3-Hydroxyoctadecanoyl-CoA <-> H2O + Trans-Octadec-2-enoyl-CoA in the cytosol. 3-hydroxyacyl-CoA dehydratase (3-hydroxyoctadecanoyl-CoA) (EC 4.2.1.134), encoded by WP_075172616.1 or WP_075172861.1.
- Hexadecenoyl-CoA (n-C16:1CoA) <-> Trans-Hexadec-2-enoyl-CoA in the cytosol. 3-cis-2-trans-enoyl-CoA isomerase (EC 5.3.3.8), encoded by WP_075172616.1 or WP_075172861.1 or WP_075173252.1.
- FAD + Palmitoyl-CoA (n-C16:0CoA) <-> FADH2 + Trans-Hexadec-2-enoyl-CoA in the cytosol. Acyl-CoA dehydrogenase (hexadecanoyl-CoA) (EC 1.3.99.3), encoded by WP_075172854.1 or WP_075173728.1.
- (S)-3-Hydroxyhexadecanoyl-CoA <-> H2O + Trans-Hexadec-2-enoyl-CoA in the cytosol. 3-hydroxyacyl-CoA dehydratase (3-hydroxyhexadecanoyl-CoA) (EC 4.2.1.74), encoded by WP_075172616.1 or WP_075172861.1 or WP_075173732.1 or WP_075173746.1.
- 2 Acetyl-CoA <-> Acetoacetyl-CoA + CoA in the cytosol. Acetyl-CoA C-acetyltransferase (EC 2.3.1.9), encoded by FLM49_RS15230 or WP_075173431.1 or WP_075173747.1.
- Acetoacetyl-CoA + H+ + NADH <-> (S)-3-Hydroxybutanoyl-CoA + NAD+ in the cytosol. 3-hydroxyacyl-CoA dehydrogenase (acetoacetyl-CoA) (EC 1.1.1.35), encoded by WP_075172616.1.
- (S)-3-Hydroxybutanoyl-CoA + NAD+ -> Acetoacetyl-CoA + H+ + NADH in the cytosol. 3-hydroxyacyl-CoA dehydrogenase (acetoacetyl-CoA) (EC 1.1.1.35), encoded by WP_075172616.1 or WP_075172861.1 or WP_075173252.1 or WP_075173746.1.
- Acetoacetyl-CoA + CoA -> 2 Acetyl-CoA in the cytosol. 3-ketoacyl-CoA thiolase (EC 2.3.1.9), encoded by WP_075173747.1.
- Acetyl-CoA + Butanoyl-CoA <-> 3-Oxohexanoyl-CoA + CoA in the cytosol. Acetyl-CoA C-acyltransferase (butanoyl-CoA) (r) (EC 2.3.1.9), encoded by WP_075173747.1.
- 3-Oxohexanoyl-CoA + H+ + NADH <-> (S)-3-Hydroxyhexanoyl-CoA + NAD+ in the cytosol. 3-hydroxyacyl-CoA dehydrogenase (3-oxohexanoyl-CoA) (EC 1.1.1.35), encoded by WP_075172616.1.
- (S)-3-Hydroxyhexanoyl-CoA + NAD+ -> 3-Oxohexanoyl-CoA + H+ + NADH in the cytosol. 3-hydroxyacyl-CoA dehydrogenase (3-oxohexanoyl-CoA) (EC 1.1.1.35), encoded by WP_075172616.1 or WP_075172861.1 or WP_075173252.1 or WP_075173746.1.
- Acetyl-CoA + Hexanoyl-CoA (n-C6:0CoA) <-> 3-Oxooctanoyl-CoA + CoA in the cytosol. Acetyl-CoA C-acyltransferase (hexanoyl-CoA) (r) (EC 2.3.1.9), encoded by WP_075173747.1.
- 3-Oxooctanoyl-CoA + H+ + NADH <-> (S)-3-Hydroxyoctanoyl-CoA + NAD+ in the cytosol. 3-hydroxyacyl-CoA dehydrogenase (3-oxooctanoyl-CoA) (EC 1.1.1.35), encoded by WP_075172616.1.
- (S)-3-Hydroxyoctanoyl-CoA + NAD+ -> 3-Oxooctanoyl-CoA + H+ + NADH in the cytosol. 3-hydroxyacyl-CoA dehydrogenase (3-oxooctanoyl-CoA) (EC 1.1.1.35), encoded by WP_075172616.1 or WP_075172861.1 or WP_075173252.1 or WP_075173746.1.
- Acetyl-CoA + Octanoyl-CoA (n-C8:0CoA) <-> 3-Oxodecanoyl-CoA + CoA in the cytosol. Acetyl-CoA C-acyltransferase (octanoyl-CoA) (r) (EC 2.3.1.9), encoded by WP_075173747.1.
- 3-Oxodecanoyl-CoA + H+ + NADH <-> (S)-3-Hydroxydecanoyl-CoA + NAD+ in the cytosol. 3-hydroxyacyl-CoA dehydrogenase (3-oxodecanoyl-CoA) (EC 1.1.1.35), encoded by WP_075172616.1.
- (S)-3-Hydroxydecanoyl-CoA <-> Trans-Dec-2-enoyl-CoA + H2O in the cytosol. 3-hydroxyacyl-CoA dehydratase (3-hydroxydecanoyl-CoA) (EC 4.2.1.74), encoded by WP_075172616.1 or WP_075172861.1 or WP_075173732.1 or WP_075173746.1.
- Decanoyl-CoA (n-C10:0CoA) + FAD <-> Trans-Dec-2-enoyl-CoA + FADH2 in the cytosol. Acyl-CoA dehydrogenase (decanoyl-CoA) (EC 1.3.99.3), encoded by WP_075172854.1 or WP_075173728.1.
- (S)-3-Hydroxydecanoyl-CoA + NAD+ -> 3-Oxodecanoyl-CoA + H+ + NADH in the cytosol. 3-hydroxyacyl-CoA dehydrogenase (3-oxodecanoyl-CoA) (EC 1.1.1.35), encoded by WP_075172616.1 or WP_075172861.1 or WP_075173252.1 or WP_075173746.1.
- Acetyl-CoA + Dodecanoyl-CoA (n-C12:0CoA) <-> 3-Oxotetradecanoyl-CoA + CoA in the cytosol. Acetyl-CoA C-acyltransferase (dodecanoyl-CoA) (r) (EC 2.3.1.9), encoded by WP_075173747.1.
- 3-Oxotetradecanoyl-CoA + H+ + NADH <-> (S)-3-Hydroxytetradecanoyl-CoA + NAD+ in the cytosol. 3-hydroxyacyl-CoA dehydrogenase (3-oxotetradecanoyl-CoA) (EC 1.1.1.35), encoded by WP_075172616.1.
- (S)-3-Hydroxytetradecanoyl-CoA + NAD+ -> 3-Oxotetradecanoyl-CoA + H+ + NADH in the cytosol. 3-hydroxyacyl-CoA dehydrogenase (3-oxotetradecanoyl-CoA) (EC 1.1.1.35), encoded by WP_075172616.1 or WP_075172861.1 or WP_075173252.1 or WP_075173746.1.
- Acetyl-CoA + Tetradecanoyl-CoA (n-C14:0CoA) <-> 3-Oxohexadecanoyl-CoA + CoA in the cytosol. Acetyl-CoA C-acyltransferase (tetradecanoyl-CoA) (r) (EC 2.3.1.9), encoded by WP_075173747.1.
- 3-Oxohexadecanoyl-CoA + H+ + NADH <-> (S)-3-Hydroxyhexadecanoyl-CoA + NAD+ in the cytosol. 3-hydroxyacyl-CoA dehydrogenase (3-oxohexadecanoyl-CoA) (EC 1.1.1.35), encoded by WP_075172616.1.
- (S)-3-Hydroxyhexadecanoyl-CoA + NAD+ -> 3-Oxohexadecanoyl-CoA + H+ + NADH in the cytosol. 3-hydroxyacyl-CoA dehydrogenase (3-oxohexadecanoyl-CoA) (EC 1.1.1.35), encoded by WP_075172616.1 or WP_075172861.1 or WP_075173252.1 or WP_075173746.1.
- 3-Oxooctadecanoyl-CoA + CoA <-> Acetyl-CoA + Palmitoyl-CoA (n-C16:0CoA) in the cytosol. Acetyl-CoA acyltransferase (hexadecanoyl-CoA), (r), encoded by WP_075173747.1.
- Acetyl-CoA + ATP + Bicarbonate -> ADP + H+ + Malonyl-CoA + Phosphate in the cytosol. Acetyl-CoA carboxylase (EC 6.4.1.2), encoded by accA and WP_075172337.1 and accB and accC.
- Acyl carrier protein + Malonyl-CoA <-> CoA + Malonyl-[acyl-carrier protein] in the cytosol. Malonyl-CoA-ACP transacylase (EC 2.3.1.86), encoded by WP_075172147.1 or fabD or (acpP and fabD).
- Acetyl-ACP + H+ + Malonyl-[acyl-carrier protein] -> Acyl carrier protein + Acetoacetyl-ACP + CO2 in the cytosol. Beta-ketoacyl-ACP synthase (EC 2.3.1.86), encoded by WP_075171178.1 or FLM49_RS08195 or fabF or WP_075174161.1.
- Acyl carrier protein + Acetyl-CoA <-> Acetyl-ACP + CoA in the cytosol. Acetyl-CoA ACP transacylase (EC 2.3.1.86), encoded by WP_075171178.1 or FLM49_RS08195 or WP_075174161.1 or (FLM49_RS08195 and acpP).
- Acetyl-CoA + H+ + Malonyl-[acyl-carrier protein] -> Acetoacetyl-ACP + CO2 + CoA in the cytosol. Beta-ketoacyl-ACP synthase (2) (EC 2.3.1.180), encoded by FLM49_RS08195.
- Dodecanoyl-ACP (n-C12:0ACP) + 2 H+ + Malonyl-[acyl-carrier protein] + NADPH -> (R)-3-Hydroxytetradecanoyl-[acyl-carrier protein] + Acyl carrier protein + CO2 + NADP+ in the cytosol. 3-hydroxy-myristoyl-ACP synthesis, encoded by phbB and fabF.
- H+ + Malonyl-[acyl-carrier protein] -> Acetyl-ACP + CO2 in the cytosol. Malonyl-ACP decarboxylase (EC 4.1.1.87), encoded by FLM49_RS08195 or WP_075174161.1 or (WP_075172145.1 and WP_083610066.1).
- 3-Oxododecanoyl-CoA + CoA -> Acetyl-CoA + Decanoyl-CoA (n-C10:0CoA) in the cytosol. Acetyl-CoA C-acyltransferase (decanoyl-CoA) (r) (EC 2.3.1.9), encoded by WP_075173747.1.
- 3-Oxododecanoyl-CoA + H+ + NADH <-> (S)-3-Hydroxydodecanoyl-CoA + NAD+ in the cytosol. 3-hydroxyacyl-CoA dehydrogenase (3-oxododecanoyl-CoA) (EC 1.1.1.35), encoded by WP_075172616.1.
- (S)-3-Hydroxydodecanoyl-CoA + NAD+ -> 3-Oxododecanoyl-CoA + H+ + NADH in the cytosol. 3-hydroxyacyl-CoA dehydrogenase (3-oxododecanoyl-CoA) (EC 1.1.1.35), encoded by WP_075172616.1 or WP_075172861.1 or WP_075173252.1 or WP_075173746.1.
- 3-Oxooctadecanoyl-CoA + H+ + NADH <-> (S)-3-Hydroxyoctadecanoyl-CoA + NAD+ in the cytosol. 3-hydroxyacyl-CoA dehydrogenase (3-oxooctadecanoyl-CoA), peroxisomal (EC 1.1.1.35), encoded by WP_075172616.1.
- (S)-3-Hydroxyoctadecanoyl-CoA + NAD+ -> 3-Oxooctadecanoyl-CoA + H+ + NADH in the cytosol. 3-hydroxyacyl-CoA dehydrogenase (3-oxooctadecanoyl-CoA) (EC 1.1.1.35), encoded by WP_075172616.1 or WP_075172861.1 or WP_075173252.1.

Genes: FLM49_RS15230, WP_075173431.1, WP_075173747.1, accA, WP_075172337.1, accB, accC, WP_075172854.1, WP_075173728.1, WP_075171178.1, FLM49_RS08195, WP_075174161.1, acpP, WP_075172616.1, WP_075172861.1, WP_075173252.1, WP_075173746.1, WP_075173732.1, fabF, phbB, WP_075172145.1, WP_083610066.1, WP_075172147.1, fabD